Pathway: Propanoate metabolism - Campylobacter iguaniorum
KEGG pathway caj00640
Organism: Campylobacter iguaniorum (Prokaryotes > Bacteria > Campylobacterota > Campylobacter)
Genes are placed on KEGG's reference pathway by orthology. The organism may not use every step.
Class: Metabolism > Carbohydrate metabolism

[Reactions]
(Z)-But-2-ene-1,2,3-tricarboxylate <=> (2S,3R)-3-Hydroxybutane-1,2,3-tricarboxylate. (2S,3R)-3-Hydroxybutane-1,2,3-tricarboxylate <=> (Z)-But-2-ene-1,2,3-tricarboxylate + H2O (R04425, EC 4.2.1.99). Catalysed by aconitate hydratase 2 / 2-methylisocitrate dehydratase: acnB (CIG1485E_0902).
Propanoyl phosphate <=> Propanoyl-CoA. Propanoyl-CoA + Orthophosphate <=> Propanoyl phosphate + CoA (R00921, EC 2.3.1.8). Catalysed by phosphate acetyltransferase: pta (CIG1485E_1061).
Propanoate <=> Propanoyl phosphate. ATP + Propanoate <=> ADP + Propanoyl phosphate (R01353, EC 2.7.2.1). Catalysed by acetate kinase: ackA (CIG1485E_1062).
Acetyl-CoA => Malonyl-CoA. ATP + Acetyl-CoA + HCO3- <=> ADP + Orthophosphate + Malonyl-CoA (R00742, EC 6.4.1.2). Catalysed by acetyl-CoA carboxylase, biotin carboxylase subunit: accC (CIG1485E_1514); acetyl-CoA carboxylase carboxyl transferase subunit alpha: accA (CIG1485E_1375); acetyl-CoA carboxylase carboxyl transferase subunit beta: accD (CIG1485E_0265); acetyl-CoA carboxylase biotin carboxyl carrier protein: accB (CIG1485E_1515).
Methylglyoxal => Hydroxyacetone. Methylglyoxal + NADPH + H+ <=> Hydroxyacetone + NADP+ (R02528, EC 1.1.1.-). Catalysed by NADP-dependent alcohol dehydrogenase: CIG1485E_0238.
